Fc epsilon RI signaling pathway - Enhydra lutris kenyoni (northern sea otter)
KEGG pathway elk04664
Organism: Enhydra lutris kenyoni (northern sea otter) (Eukaryotes > Animals > Mammals > Carnivora)
The steps and any description are KEGG's general ones. This genome's genes are matched to them by orthology.
Class: Organismal Systems > Immune system

Fc epsilon RI-mediated signaling pathways in mast cells are initiated by the interaction of antigen (Ag) with IgE bound to the extracellular domain of the alpha chain of Fc epsilon RI. The activation pathways are regulated both positively and negatively by the interactions of numerous signaling molecules. Mast cells that are thus activated release preformed granules which contain biogenic amines (especially histamines) and proteoglycans (especially heparin). The activation of phospholipase A2 causes the release of membrane lipids followed by development of lipid mediators such as leukotrienes (LTC4, LTD4 and LTE4) and prostaglandins (especially PDG2). There is also secretion of cytokines, the most important of which are TNF-alpha, IL-4 and IL-5. These mediators and cytokines contribute to inflammatory responses.

## Interactions and regulation (reference wiring, genes placed by orthology)
- 111153162 [SHIP1] inhibits Phosphatidylinositol-3,4,5-trisphosphate.
- Phosphatidylinositol-3,4,5-trisphosphate binds 111141423 [PLCG1]/111152978 [PLCG2].
- 111141423 [PLCG1]/111152978 [PLCG2] activates D-myo-Inositol 1,4,5-trisphosphate.
- 111155370 [LYN] activates 111149390 [MS4A2]/111150191 [MS4A2], 111138962 [FCER1G], 111159177 [BTK] and 111153538 [SYK] by phosphorylation.
- 111155370 [LYN] inhibits 111158275 [FYN].
- 111159177 [BTK] activates 111141423 [PLCG1]/111152978 [PLCG2] by phosphorylation.
- 111158275 [FYN] activates 111154506 [GAB2] by phosphorylation.
- 111154506 [GAB2] activates 111147545 [PIK3CA_B_D] group (111147545 [PIK3CA_B_D], 111154641 [PIK3CA_B_D], 111155003 [PIK3CA_B_D], 111143470 [PIK3R1_2_3], 111143790 [PIK3R1_2_3], 111155224 [PIK3R1_2_3]).
- 111147545 [PIK3CA_B_D] group activates 111156293 [PDPK1] and 111145636 [RAC1]/111157484 [RAC2]/111160304 [RAC3].
- 111156293 [PDPK1] activates 111148765 [AKT]/111150885 [AKT]/111161374 [AKT].
- 111145636 [RAC1]/111157484 [RAC2]/111160304 [RAC3] activates 111161210 [MAP2K4]/111161723 [MAP2K7] and 111139240 [MAP2K3]/111158041 [MAP2K6].
- 111139240 [MAP2K3]/111158041 [MAP2K6] activates 111152183 [P38] group (111152183 [P38], 111152267 [P38], 111157625 [P38], 111157628 [P38]).
- 111161210 [MAP2K4]/111161723 [MAP2K7] activates 111144860 [JNK]/111154016 [JNK]/111158897 [JNK].
- 111153538 [SYK] activates 111141423 [PLCG1]/111152978 [PLCG2], 111147545 [PIK3CA_B_D] group, 111140829 [LCP2], 111142837 [VAV]/111146429 [VAV]/111161665 [VAV] and LAT by phosphorylation.
- 111153538 [SYK] activates 111154506 [GAB2].
- 111153538 [SYK] binds 111138962 [FCER1G].
- 111140829 [LCP2] activates 111141423 [PLCG1]/111152978 [PLCG2] and 111142837 [VAV]/111146429 [VAV]/111161665 [VAV].
- 111142837 [VAV]/111146429 [VAV]/111161665 [VAV] activates 111145636 [RAC1]/111157484 [RAC2]/111160304 [RAC3].
- LAT activates 111160411 [GRB2].
- 111160411 [GRB2] activates 111158354 [SOS]/111160889 [SOS].
- 111158354 [SOS]/111160889 [SOS] activates 111140316 [HRAS]/111159984 [KRAS]/111143238 [NRAS].
- 111140316 [HRAS]/111159984 [KRAS]/111143238 [NRAS] activates 111144322 [RAF1].
- 111144322 [RAF1] activates 111153158 [MAP2K1]/111161815 [MAP2K2].
- 111153158 [MAP2K1]/111161815 [MAP2K2] activates 111142759 [ERK]/111162236 [ERK] by phosphorylation.
- 111142759 [ERK]/111162236 [ERK] activates 111140157 [PLA2G4] group (111140157 [PLA2G4], 111140619 [PLA2G4], 111150782 [PLA2G4], 111160468 [PLA2G4], 111162039 [PLA2G4]).
- 111140157 [PLA2G4] group activates Arachidonate.

## Genes
- ALOX5 (111144974): arachidonate 5-lipoxygenase isoform X1 [K00461; EC 1.13.11.34]
- 111147545: phosphatidylinositol 4,5-bisphosphate 3-kinase catalytic subunit alpha isoform [K00922; EC 2.7.1.153]
- 111154641: phosphatidylinositol 4,5-bisphosphate 3-kinase catalytic subunit delta isoform isoform X1 [K00922; EC 2.7.1.153]
- 111155003: LOW QUALITY PROTEIN: phosphatidylinositol 4,5-bisphosphate 3-kinase catalytic subunit beta isoform [K00922; EC 2.7.1.153]
- 111141423: 1-phosphatidylinositol 4,5-bisphosphate phosphodiesterase gamma-1 isoform X1 [K01116; EC 3.1.4.11]
- 111143470: phosphoinositide-3-kinase regulatory subunit alpha/beta/delta [K02649]
- 111143790: phosphoinositide-3-kinase regulatory subunit alpha/beta/delta [K02649]
- 111155224: phosphoinositide-3-kinase regulatory subunit alpha/beta/delta [K02649]
- 111158087: protein kinase C alpha type isoform X1 [K02677; EC 2.7.11.13]
- 111140316: GTPase HRas isoform X1 [K02833]
- 111153162: phosphatidylinositol 3,4,5-trisphosphate 5-phosphatase 1 [K03084; EC 3.1.3.86]
- 111158354: son of sevenless [K03099]
- 111160889: son of sevenless [K03099]
- 111152248: tumor necrosis factor isoform X1 [K03156]
- 111160411: growth factor receptor-bound protein 2 [K04364]
- 111144322: RAF proto-oncogene serine/threonine-protein kinase isoform X1 [K04366; EC 2.7.11.1]
- 111153158: dual specificity mitogen-activated protein kinase kinase 1 [K04368; EC 2.7.12.2]
- 111161815: dual specificity mitogen-activated protein kinase kinase 2 [K04369; EC 2.7.12.2]
- 111142759: mitogen-activated protein kinase 1 [K04371; EC 2.7.11.24]
- 111162236: LOW QUALITY PROTEIN: mitogen-activated protein kinase 3 [K04371; EC 2.7.11.24]
- 111145636: ras-related C3 botulinum toxin substrate 1 isoform X1 [K04392]
- 111161210: dual specificity mitogen-activated protein kinase kinase 4 isoform X1 [K04430; EC 2.7.12.2]
- 111161723: dual specificity mitogen-activated protein kinase kinase 7 isoform X1 [K04431; EC 2.7.12.2]
- 111139240: dual specificity mitogen-activated protein kinase kinase 3 [K04432; EC 2.7.12.2]
- 111158041: dual specificity mitogen-activated protein kinase kinase 6 isoform X1 [K04433; EC 2.7.12.2]
- 111144860: mitogen-activated protein kinase 8 [K04440; EC 2.7.11.24]
- 111154016: mitogen-activated protein kinase 10 isoform X1 [K04440; EC 2.7.11.24]
- 111158897: mitogen-activated protein kinase 9 isoform X1 [K04440; EC 2.7.11.24]
- 111152183: mitogen-activated protein kinase 14 isoform X1 [K04441; EC 2.7.11.24]
- 111152267: mitogen-activated protein kinase 13 [K04441; EC 2.7.11.24]
- 111157625: mitogen-activated protein kinase 11 isoform X1 [K04441; EC 2.7.11.24]
- 111157628: mitogen-activated protein kinase 12 isoform X1 [K04441; EC 2.7.11.24]
- 111148765: RAC-alpha serine/threonine-protein kinase isoform X1 [K04456; EC 2.7.11.1]
- 111150885: RAC-gamma serine/threonine-protein kinase isoform X1 [K04456; EC 2.7.11.1]
- 111161374: RAC-beta serine/threonine-protein kinase [K04456; EC 2.7.11.1]
- 111140799: interleukin-3-like [K04736]
- 111141239: granulocyte-macrophage colony-stimulating factor [K05427]
- 111141209: interleukin-5 [K05428]
- 111141099: interleukin-4 [K05430]
- IL13 (111141294): interleukin-13 [K05435]
- 111158275: tyrosine-protein kinase Fyn isoform X1 [K05703; EC 2.7.10.2]
- 111142837: guanine nucleotide exchange factor VAV [K05730]
- 111146429: guanine nucleotide exchange factor VAV [K05730]
- 111161665: guanine nucleotide exchange factor VAV [K05730]
- 111155370: tyrosine-protein kinase Lyn isoform X1 [K05854; EC 2.7.10.2]
- 111153538: tyrosine-protein kinase SYK isoform X1 [K05855; EC 2.7.10.2]
- 111152978: 1-phosphatidylinositol 4,5-bisphosphate phosphodiesterase gamma-2 isoform X1 [K05859; EC 3.1.4.11]
- 111156293: 3-phosphoinositide-dependent protein kinase 1 isoform X1 [K06276; EC 2.7.11.1]
- 111140829: lymphocyte cytosolic protein 2 [K07361]
- LAT (111162219): linker for activation of T cells family member 1 [K07362]
- 111159177: tyrosine-protein kinase BTK isoform X1 [K07370; EC 2.7.10.2]
- 111159984: GTPase KRas isoform X1 [K07827]
- 111143238: GTPase NRas [K07828]
- 111157484: ras-related C3 botulinum toxin substrate 2 [K07860]
- 111160304: ras-related C3 botulinum toxin substrate 3 isoform X1 [K07861]
- 111138962: high affinity immunoglobulin epsilon receptor subunit gamma [K07983]
- 111139074: high affinity immunoglobulin epsilon receptor subunit alpha [K08089]
- 111149390: high affinity immunoglobulin epsilon receptor subunit beta-like [K08090]
- 111150191: high affinity immunoglobulin epsilon receptor subunit beta [K08090]
- 111154506: GRB2-associated-binding protein 2 isoform X1 [K08091]
- 111140157: LOW QUALITY PROTEIN: cytosolic phospholipase A2 epsilon [K16342; EC 3.1.1.4]
- 111140619: cytosolic phospholipase A2 delta [K16342; EC 3.1.1.4]
- 111150782: cytosolic phospholipase A2 [K16342; EC 3.1.1.4]
- 111160468: cytosolic phospholipase A2 zeta [K16342; EC 3.1.1.4]
- 111162039: cytosolic phospholipase A2 beta-like isoform X1 [K16342; EC 3.1.1.4]
- ALOX5AP (111158568): arachidonate 5-lipoxygenase-activating protein [K20735]
